RNA processing > organelle machinery > RNA homeostasis > ribonuclease activities > endoribonuclease (RNase E)
Beta vulgaris subsp. vulgaris, MapMan bin assignment (MapMan store resource 534)

Identifier: 16.6.3.1.1
Parent bin: RNA processing > organelle machinery > RNA homeostasis > ribonuclease activities

Genes assigned to this bin (1):
- bv6_152480_unuh
